L-threonine biosynthesis in Ignicoccus hospitalis KIN4/I

Class: Amino-acid biosynthesis. Proteins placed by automatic annotation (unreviewed entries).

Sub-pathway: L-threonine from L-aspartate
Step 1 of 5: aspartate kinase (EC 2.7.2.4). Genes: Igni_0199 (A8A8Y1)
  L-aspartate + ATP = 4-phospho-L-aspartate + ADP [RHEA:23776]
Step 4 of 5: homoserine kinase (EC 2.7.1.39). Genes: thrB (Igni_1208, A8ABT2)
  L-homoserine + ATP = O-phospho-L-homoserine + ADP + H(+) [RHEA:13985]
Step 5 of 5: threonine synthase (EC 4.2.3.1). Genes: Igni_1034 (A8ABB1)
  O-phospho-L-homoserine + H2O = L-threonine + phosphate [RHEA:10840]
